AGORA2 Lachnospiraceae nov ERR1022480: NAD metabolism
Organism: Lachnospiraceae nov ERR1022480
13 reactions and 9 genes.
Reactions are grouped by the subsystem they have in other AGORA2 strains.

- L-aspartate + H2O + O2 => Hydrogen peroxide + Ammonium + Oxaloacetate in the cytoplasm. L-aspartate oxidase (EC 1.4.3.16), encoded by ERR1022480.contigs.RAST.CDS.437.
- L-aspartate + Fumarate => H+ + Iminoaspartate + Succinate in the cytoplasm. L-aspartate oxidase (EC 1.4.3.16), no gene assigned.
- Dihydroxyacetone phosphate + Iminoaspartate => 2 H2O + phosphate + quinolinate(2-) in the cytoplasm. quinolinate synthase (EC 4.1.99.-), encoded by ERR1022480.contigs.RAST.CDS.438.
- 2 H+ + 5-Phospho-alpha-D-ribose 1-diphosphate + quinolinate(2-) => CO2 + Nicotinate D-ribonucleotide + Diphosphate in the cytoplasm. Nicotinate-Nucleotide Diphosphorylase (Carboxylating) (EC 2.4.2.19), encoded by ERR1022480.contigs.RAST.CDS.436.
- ATP + H+ + Nicotinate D-ribonucleotide => Deamino-NAD+ + Diphosphate in the cytoplasm. Nicotinate-Nucleotide Adenylyltransferase (EC 2.7.7.1, 2.7.7.18), encoded by ERR1022480.contigs.RAST.CDS.717.
- ATP + Deamino-NAD+ + Ammonium => AMP + H+ + NAD+ + Diphosphate in the cytoplasm. NAD synthase (nh3) (EC 6.3.1.5, 6.3.5.1), encoded by ERR1022480.contigs.RAST.CDS.788.
- ATP + Deamino-NAD+ + L-glutamine + H2O => AMP + L-glutamate + H+ + NAD+ + Diphosphate in the cytoplasm. NAD Synthase (Glutamine-Hydrolysing) (EC 6.3.5.1), encoded by ERR1022480.contigs.RAST.CDS.788.
- 5,6-Dimethylbenzimidazole + Nicotinate D-ribonucleotide => N1-(5-Phospho-alpha-D-ribosyl)-5,6-dimethylbenzimidazole + H+ + Nicotinate in the cytoplasm. Nicotinate-nucleotide dimethylbenzimidazole phosphoribosyltransferase (EC 2.4.2.21), encoded by ERR1022480.contigs.RAST.CDS.2028.
- H+ + Nicotinate + 5-Phospho-alpha-D-ribose 1-diphosphate => Nicotinate D-ribonucleotide + Diphosphate in the cytoplasm. NAPRTase (EC 2.4.2.11), encoded by ERR1022480.contigs.RAST.CDS.2720.
- L-aspartate + O2 => Hydrogen peroxide + H+ + Iminoaspartate in the cytoplasm. L-aspartate oxidase (EC 1.4.3.16), encoded by ERR1022480.contigs.RAST.CDS.437.
- ATP + NAD+ => ADP + H+ + NADP+ in the cytoplasm. NAD Kinase (EC 2.7.1.23), encoded by ERR1022480.contigs.RAST.CDS.2475.
- dTTP + NAD+ => dTDP + H+ + NADP+ in the cytoplasm. NAD kinase (dTTP) (EC 2.7.1.23), encoded by ERR1022480.contigs.RAST.CDS.2475.
- H2O + Nicotinamide => Nicotinate + Ammonium in the cytoplasm. nicotinamidase (EC 3.5.1.19), encoded by ERR1022480.contigs.RAST.CDS.1772.

Genes: ERR1022480.contigs.RAST.CDS.437, ERR1022480.contigs.RAST.CDS.2475, ERR1022480.contigs.RAST.CDS.788, ERR1022480.contigs.RAST.CDS.2720, ERR1022480.contigs.RAST.CDS.1772, ERR1022480.contigs.RAST.CDS.717, ERR1022480.contigs.RAST.CDS.2028, ERR1022480.contigs.RAST.CDS.436, ERR1022480.contigs.RAST.CDS.438